A KEGG organism pathway
Organism: Canis lupus familiaris (dog) (Eukaryotes > Animals > Mammals > Carnivora)
Derived from the reference map by orthology, which does not show that the pathway is active here.

Reactions
  2-Aminoethylphosphonate => CMP-2-aminoethylphosphonate. CTP + 2-Aminoethylphosphonate <=> Diphosphate + CMP-2-aminoethylphosphonate (R04247, EC 2.7.7.14). Catalysed by ethanolamine-phosphate cytidylyltransferase: PCYT2 (607608).
  CMP-2-aminoethylphosphonate => Diacylglyceryl-2-aminoethylphosphonate. CMP-2-aminoethylphosphonate + 1,2-Diacyl-sn-glycerol <=> CMP + Diacylglyceryl-2-aminoethylphosphonate (R04920, EC 2.7.8.1). Catalysed by ethanolaminephosphotransferase: SELENOI (100302747); choline/ethanolamine phosphotransferase: CEPT1 (612948).
  N-Trimethyl-2-aminoethylphosphonate => CMP-N-trimethyl-2-aminoethylphosphonate. CTP + N-Trimethyl-2-aminoethylphosphonate <=> Diphosphate + CMP-N-trimethyl-2-aminoethylphosphonate (R02590, EC 2.7.7.15). Catalysed by choline-phosphate cytidylyltransferase: PCYT1A (478600).
  CMP-N-trimethyl-2-aminoethylphosphonate => Diacylglyceryl-N-trimethyl-2-aminoethylphosphonate. CMP-N-trimethyl-2-aminoethylphosphonate + 1,2-Diacyl-sn-glycerol <=> CMP + Diacylglyceryl-N-trimethyl-2-aminoethylphosphonate (R04922, EC 2.7.8.2). Catalysed by diacylglycerol cholinephosphotransferase: CHPT1 (610214); choline/ethanolamine phosphotransferase: CEPT1.

This pathway is Phosphonate and phosphinate metabolism - Canis lupus familiaris (dog).
KEGG pathway cfa00440
Class: Metabolism > Metabolism of other amino acids

Natural products containing carbon-phosphorous bonds, so-called C-P compounds, are derivatives of phosphonate and phosphinate with substitution of alkyl group for hydrogen of phosphorus-hydrogen bonds. C-P compounds have been found in many organisms, but only protists and bacteria, mostly Actinobacteria, have biosynthetic capacity. A common reaction in the biosynthetic pathway is C-P bond forming reaction from phosphoenolpyruvate (PEP) to phosphonopyruvate (PnPy) catalyzed by PEP phosphomutase. 2-Aminoethylphosphonate (AEP) is the most abundant C-P compound in the natural world. AEP derivatives include phosphonoprotein, phosphonoglycan, and phosphonolipid. Other known C-P compounds are bioactive substances used in medicine (antibiotics) and agriculture (herbicide) such as fosfomycin, FR-33289, rhizocticin, and bialaphos.
